Organism: Vibrio agarilyticus. Proteins placed by automatic annotation (unreviewed entries).

Member: aconitate hydratase (EC 4.2.1.3); 2-methylisocitrate dehydratase (EC 4.2.1.99). Genes: acnB (HGP28_07600, A0A7X8TQ85)
  citrate = D-threo-isocitrate [RHEA:10336]
  (2S,3R)-3-hydroxybutane-1,2,3-tricarboxylate = 2-methyl-cis-aconitate + H2O [RHEA:17941]
Member: methylisocitrate lyase (EC 4.1.3.30). Genes: prpB (HGP28_06810, A0A7X8TQX9)
  (2S,3R)-3-hydroxybutane-1,2,3-tricarboxylate = pyruvate + succinate [RHEA:16809]

Pathway: propanoate degradation (organic acid metabolism) in Vibrio agarilyticus.
